Tyrosine metabolism in Bacteroides pyogenes DSM20611
Subsystem of AGORA2 Bacteroides pyogenes DSM20611, a genome-scale metabolic model of Bacteroides pyogenes DSM20611, version 2.01. It holds 3 reactions and 6 genes.

- NAD+ + Prephenate → 3-(4-hydroxyphenyl)pyruvate + CO2 + NADH in the cytosol. prephenate dehydrogenase (EC 1.3.1.12), encoded by g.207059.CDS.1875.
- 2-Oxoglutarate + L-tyrosine ⇌ 3-(4-hydroxyphenyl)pyruvate + L-glutamate in the cytosol. Tyrosine Transaminase (EC 2.6.1.1, 2.6.1.5, 2.6.1.57, 2.6.1.9), encoded by (g.207059.CDS.476 or g.207059.CDS.1701 or g.207059.CDS.960 or g.207059.CDS.1576) or g.207059.CDS.960 or (unknown gene and g.207059.CDS.323).
- NADP+ + Prephenate → 3-(4-hydroxyphenyl)pyruvate + CO2 + NADPH in the cytosol. PrephenateNADP+ oxidoreductase(decarboxylating) (EC 1.3.1.13), encoded by g.207059.CDS.1875.